MapMan bin: Cell wall organisation > hemicellulose > xylan > modification and degradation
Species: Brassica napus
Database: MapMan bin assignment (PLAZA 5.0)
Identifier: 21.2.2.2
Parent bin: Cell wall organisation > hemicellulose > xylan
Child terms with annotated genes: Cell wall organisation > hemicellulose > xylan > modification and degradation > O-acetyltransferase (RWA) (13); Cell wall organisation > hemicellulose > xylan > modification and degradation > xylan O-acetyltransferase (XOAT) (24); Cell wall organisation > hemicellulose > xylan > modification and degradation > glucuronoxylan 4-O-methyltransferase (8); Cell wall organisation > hemicellulose > xylan > modification and degradation > endo-beta-1,4-xylanase (6)

Cell wall organisation > hemicellulose > xylan > modification and degradation > O-acetyltransferase (RWA) (13):
- A03p19120
- A04p26340
- A05p11240
- A05p11250
- A05p41490
- A06p45990
- BNapus_Darmor_BZH_scaffold_118p00060
- C03p22340
- C04p14570
- C04p14580
- C04p63740
- C05p60690
- C07p29550

Cell wall organisation > hemicellulose > xylan > modification and degradation > xylan O-acetyltransferase (XOAT) (24):
- A02p18470
- A03p00190
- A03p00340
- A03p21190
- A03p22590
- A04p29350
- A04p30710
- A05p06120
- A05p38230
- A07p22720
- A09p48940
- A10p14970
- C02p00210
- C02p30600
- C03p00340
- C03p00500
- C03p25040
- C03p26780
- C04p07050
- C04p66630
- C04p68120
- C05p57050
- C06p23240
- C08p31310

Cell wall organisation > hemicellulose > xylan > modification and degradation > glucuronoxylan 4-O-methyltransferase (8):
A07p37800 C05p07650 C08p13050 A05p24200 C06p12210 A09p32630 A08p34440 C06p45680

Cell wall organisation > hemicellulose > xylan > modification and degradation > endo-beta-1,4-xylanase (6):
A09p30290, C09p38300, C08p49150, A09p65210, A09p18310, C09p22800
